Organism: Bos grunniens. Proteins placed by automatic annotation (unreviewed entries).

Sub-pathway: IMP from AMP
Step 1 of 1: AMP deaminase (EC 3.5.4.6). Genes: AMPD2 (A0A8B9W6D2), AMPD3 (A0A8B9WJU4), AMPD1 (A0A8B9WS71)
  AMP + H2O + H(+) = IMP + NH4(+) [RHEA:14777]

Sub-pathway: IMP from hypoxanthine
Step 1 of 1: hypoxanthine phosphoribosyltransferase (EC 2.4.2.8). Genes: ENSBGRG00000014971.1 (A0A8B9XN25), ENSBGRG00000024406.1 (A0A8B9YV16), ENSBGRG00000010651.1 (A0A8C0AA24)
  IMP + diphosphate = hypoxanthine + 5-phospho-alpha-D-ribose 1-diphosphate [RHEA:17973]
  GMP + diphosphate = guanine + 5-phospho-alpha-D-ribose 1-diphosphate [RHEA:25424]
Step 1 of 1: hypoxanthine phosphoribosyltransferase (EC 2.4.2.8). Genes: ENSBGRG00000006696.1 (A0A8C0A754)
  GMP + diphosphate = guanine + 5-phospho-alpha-D-ribose 1-diphosphate [RHEA:25424]
  IMP + diphosphate = hypoxanthine + 5-phospho-alpha-D-ribose 1-diphosphate [RHEA:17973]

Pathway: IMP biosynthesis via salvage pathway (purine metabolism) in Bos grunniens.
